Pathway: Valine, leucine and isoleucine degradation - Bacillus rossius redtenbacheri
KEGG pathway bror00280
Organism: Bacillus rossius redtenbacheri (Eukaryotes > Animals > Insects > other Insecta)
Genes are placed on KEGG's reference pathway by orthology. The organism may not use every step.
Class: Metabolism > Amino acid metabolism

## Leucine degradation, leucine => acetoacetate + acetyl-CoA (module M00036, complete in this genome)
1. L-Leucine <=> 4-Methyl-2-oxopentanoate. L-Leucine + 2-Oxoglutarate <=> 4-Methyl-2-oxopentanoate + L-Glutamate (R01090, EC 2.6.1.42). Catalysed by branched-chain amino acid aminotransferase: Bcat (134536873).
2. 4-Methyl-2-oxopentanoate + Enzyme N6-(lipoyl)lysine => [Dihydrolipoyllysine-residue (2-methylpropanoyl)transferase] S-(3-methylbutanoyl)dihydrolipoyllysine. 4-Methyl-2-oxopentanoate + Thiamin diphosphate <=> 3-Methyl-1-hydroxybutyl-ThPP + CO2 (R07601, EC 1.2.4.4). Catalysed by 2-oxoisovalerate dehydrogenase E1 component subunit alpha: BckdhA (134540600); 2-oxoisovalerate dehydrogenase E1 component subunit beta: BckdhB (134531144). Then: 3-Methyl-1-hydroxybutyl-ThPP + Enzyme N6-(lipoyl)lysine <=> [Dihydrolipoyllysine-residue (2-methylpropanoyl)transferase] S-(3-methylbutanoyl)dihydrolipoyllysine + Thiamin diphosphate (R07602, EC 1.2.4.4). Catalysed by 2-oxoisovalerate dehydrogenase E1 component subunit alpha: BckdhA; 2-oxoisovalerate dehydrogenase E1 component subunit beta: BckdhB.
3. [Dihydrolipoyllysine-residue (2-methylpropanoyl)transferase] S-(3-methylbutanoyl)dihydrolipoyllysine => 3-Methylbutanoyl-CoA + Enzyme N6-(dihydrolipoyl)lysine. 3-Methylbutanoyl-CoA + Enzyme N6-(dihydrolipoyl)lysine <=> CoA + [Dihydrolipoyllysine-residue (2-methylpropanoyl)transferase] S-(3-methylbutanoyl)dihydrolipoyllysine (R04097, EC 2.3.1.168). Catalysed by 2-oxoisovalerate dehydrogenase E2 component (dihydrolipoyl transacylase): Dbct (134532881).
4. Enzyme N6-(dihydrolipoyl)lysine => Enzyme N6-(lipoyl)lysine. Enzyme N6-(dihydrolipoyl)lysine + NAD+ <=> Enzyme N6-(lipoyl)lysine + NADH + H+ (R07618, EC 1.8.1.4). Catalysed by dihydrolipoyl dehydrogenase: 134533851.
5. From the product of step 3: 3-Methylbutanoyl-CoA => 3-Methylcrotonyl-CoA. 3-Methylbutanoyl-CoA + FAD <=> 3-Methylcrotonyl-CoA + FADH2 (R04095, EC 1.3.8.4, 1.3.8.7). Catalysed by acyl-CoA dehydrogenase: Mcad (134539108); isovaleryl-CoA dehydrogenase: 134534363.
6. 3-Methylcrotonyl-CoA => 3-Methylglutaconyl-CoA. ATP + 3-Methylcrotonyl-CoA + HCO3- <=> ADP + Orthophosphate + 3-Methylglutaconyl-CoA (R04138, EC 6.4.1.4). Catalysed by 3-methylcrotonyl-CoA carboxylase alpha subunit: Mccc1 (134532164); 3-methylcrotonyl-CoA carboxylase beta subunit: Mccc2 (134533308).
7. 3-Methylglutaconyl-CoA <=> (S)-3-Hydroxy-3-methylglutaryl-CoA. (S)-3-Hydroxy-3-methylglutaryl-CoA <=> 3-Methylglutaconyl-CoA + H2O (R02085, EC 4.2.1.18). Catalysed by methylglutaconyl-CoA hydratase: 134541455.
8. (S)-3-Hydroxy-3-methylglutaryl-CoA => Acetoacetate. (S)-3-Hydroxy-3-methylglutaryl-CoA <=> Acetyl-CoA + Acetoacetate (R01360, EC 4.1.3.4). Catalysed by hydroxymethylglutaryl-CoA lyase: 134541793.

## Further reactions
- Propanoyl-CoA => (S)-Methylmalonyl-CoA. ATP + Propanoyl-CoA + HCO3- <=> ADP + Orthophosphate + (S)-Methylmalonyl-CoA (R01859, EC 6.4.1.3). Catalysed by propionyl-CoA carboxylase alpha subunit: 134546354; propionyl-CoA carboxylase beta subunit: 134534212.
- 3-Methyl-2-oxobutanoic acid + Thiamin diphosphate => 2-Methyl-1-hydroxypropyl-ThPP. 3-Methyl-2-oxobutanoic acid + Thiamin diphosphate <=> 2-Methyl-1-hydroxypropyl-ThPP + CO2 (R07599, EC 1.2.4.4). Catalysed by 2-oxoisovalerate dehydrogenase E1 component subunit alpha: BckdhA; 2-oxoisovalerate dehydrogenase E1 component subunit beta: BckdhB.
- 2-Methyl-1-hydroxypropyl-ThPP + Enzyme N6-(lipoyl)lysine <=> [Dihydrolipoyllysine-residue (2-methylpropanoyl)transferase] S-(2-methylpropanoyl)dihydrolipoyllysine + Thiamin diphosphate (R07600, EC 1.2.4.4). Catalysed by 2-oxoisovalerate dehydrogenase E1 component subunit alpha: BckdhA; 2-oxoisovalerate dehydrogenase E1 component subunit beta: BckdhB.
- (S)-3-Methyl-2-oxopentanoic acid + Thiamin diphosphate => 2-Methyl-1-hydroxybutyl-ThPP. (S)-3-Methyl-2-oxopentanoic acid + Thiamin diphosphate <=> 2-Methyl-1-hydroxybutyl-ThPP + CO2 (R07603, EC 1.2.4.4). Catalysed by 2-oxoisovalerate dehydrogenase E1 component subunit alpha: BckdhA; 2-oxoisovalerate dehydrogenase E1 component subunit beta: BckdhB.
- Enzyme N6-(lipoyl)lysine + 2-Methyl-1-hydroxybutyl-ThPP => [Dihydrolipoyllysine-residue (2-methylpropanoyl)transferase] S-(2-methylbutanoyl)dihydrolipoyllysine + Thiamin diphosphate. 2-Methyl-1-hydroxybutyl-ThPP + Enzyme N6-(lipoyl)lysine <=> [Dihydrolipoyllysine-residue (2-methylpropanoyl)transferase] S-(2-methylbutanoyl)dihydrolipoyllysine + Thiamin diphosphate (R07604, EC 1.2.4.4). Catalysed by 2-oxoisovalerate dehydrogenase E1 component subunit alpha: BckdhA; 2-oxoisovalerate dehydrogenase E1 component subunit beta: BckdhB.
- [Dihydrolipoyllysine-residue (2-methylpropanoyl)transferase] S-(2-methylbutanoyl)dihydrolipoyllysine => (S)-2-Methylbutanoyl-CoA + Enzyme N6-(dihydrolipoyl)lysine. (S)-2-Methylbutanoyl-CoA + Enzyme N6-(dihydrolipoyl)lysine <=> CoA + [Dihydrolipoyllysine-residue (2-methylpropanoyl)transferase] S-(2-methylbutanoyl)dihydrolipoyllysine (R03174, EC 2.3.1.168). Catalysed by 2-oxoisovalerate dehydrogenase E2 component (dihydrolipoyl transacylase): Dbct.
- (S)-2-Methylbutanoyl-CoA => 2-Methylbut-2-enoyl-CoA. (S)-2-Methylbutanoyl-CoA + Acceptor <=> 2-Methylbut-2-enoyl-CoA + Reduced acceptor (R03172, EC 1.3.8.1, 1.3.8.5, 1.3.8.7). Catalysed by butyryl-CoA dehydrogenase: 134529576, Arc42 (134537488); acyl-CoA dehydrogenase: Mcad; short-chain 2-methylacyl-CoA dehydrogenase: 134535449.
- 2-Methylbut-2-enoyl-CoA => (2S,3S)-3-Hydroxy-2-methylbutanoyl-CoA. (2S,3S)-3-Hydroxy-2-methylbutanoyl-CoA <=> 2-Methylbut-2-enoyl-CoA + H2O (R04204, EC 4.2.1.17). Catalysed by enoyl-CoA hydratase / long-chain 3-hydroxyacyl-CoA dehydrogenase: Mtpalpha (134540537).
- (2S,3S)-3-Hydroxy-2-methylbutanoyl-CoA <=> 2-Methylacetoacetyl-CoA. (2S,3S)-3-Hydroxy-2-methylbutanoyl-CoA + NAD+ <=> 2-Methylacetoacetyl-CoA + NADH + H+ (R04203, EC 1.1.1.178, 1.1.1.35). Catalysed by 3-hydroxyacyl-CoA dehydrogenase: 134531662; 3-hydroxyacyl-CoA dehydrogenase / 3-hydroxy-2-methylbutyryl-CoA dehydrogenase: scu (134534165).
- 2-Methylacetoacetyl-CoA => Propanoyl-CoA + Acetyl-CoA. Propanoyl-CoA + Acetyl-CoA <=> CoA + 2-Methylacetoacetyl-CoA (R00927, EC 2.3.1.16). Catalysed by acetyl-CoA acyltransferase 2: yip2 (134539789); acetyl-CoA acyltransferase: Mtpbeta (134539589).
- Acetyl-CoA <=> Acetoacetyl-CoA. 2 Acetyl-CoA <=> CoA + Acetoacetyl-CoA (R00238, EC 2.3.1.16, 2.3.1.9). Catalysed by acetyl-CoA C-acetyltransferase: Acat2 (134537251), Acat1 (134537543); acetyl-CoA acyltransferase 2: yip2; acetyl-CoA acyltransferase: Mtpbeta.
- Acetyl-CoA + Acetoacetyl-CoA => (S)-3-Hydroxy-3-methylglutaryl-CoA. (S)-3-Hydroxy-3-methylglutaryl-CoA + CoA <=> Acetyl-CoA + H2O + Acetoacetyl-CoA (R01978, EC 2.3.3.10). Catalysed by hydroxymethylglutaryl-CoA synthase: 134530063.
- [Dihydrolipoyllysine-residue (2-methylpropanoyl)transferase] S-(2-methylpropanoyl)dihydrolipoyllysine => 2-Methylpropanoyl-CoA + Enzyme N6-(dihydrolipoyl)lysine. 2-Methylpropanoyl-CoA + Enzyme N6-(dihydrolipoyl)lysine <=> CoA + [Dihydrolipoyllysine-residue (2-methylpropanoyl)transferase] S-(2-methylpropanoyl)dihydrolipoyllysine (R02662, EC 2.3.1.168). Catalysed by 2-oxoisovalerate dehydrogenase E2 component (dihydrolipoyl transacylase): Dbct.
- 2-Methylpropanoyl-CoA => 2-Methylprop-2-enoyl-CoA. 2-Methylpropanoyl-CoA + Acceptor <=> 2-Methylprop-2-enoyl-CoA + Reduced acceptor (R02661, EC 1.3.8.1, 1.3.8.5, 1.3.8.7). Catalysed by butyryl-CoA dehydrogenase: 134529576, Arc42; acyl-CoA dehydrogenase: Mcad; short-chain 2-methylacyl-CoA dehydrogenase: 134535449.
- 2-Methylprop-2-enoyl-CoA => (S)-3-Hydroxyisobutyryl-CoA. 2-Methylprop-2-enoyl-CoA + H2O <=> (S)-3-Hydroxyisobutyryl-CoA (R04224, EC 4.2.1.17). Catalysed by enoyl-CoA hydratase / long-chain 3-hydroxyacyl-CoA dehydrogenase: Mtpalpha.
- (S)-3-Hydroxyisobutyryl-CoA => (S)-3-Hydroxyisobutyrate. (S)-3-Hydroxyisobutyryl-CoA + H2O <=> CoA + (S)-3-Hydroxyisobutyrate (R05064, EC 3.1.2.4). Catalysed by 3-hydroxyisobutyryl-CoA hydrolase: Hibch (134528376).
- (S)-3-Hydroxyisobutyrate <=> (S)-Methylmalonate semialdehyde. (S)-3-Hydroxyisobutyrate + NAD+ <=> (S)-Methylmalonate semialdehyde + NADH + H+ (R05066, EC 1.1.1.31). Catalysed by 3-hydroxyisobutyrate dehydrogenase: 134530934.
- (S)-Methylmalonate semialdehyde => Methylmalonate. (S)-Methylmalonate semialdehyde + NAD+ + H2O <=> Methylmalonate + NADH + H+ (R03869, EC 1.2.1.3). Catalysed by aldehyde dehydrogenase (NAD+): 134528358, 134531871, 134533044, Aldh (134537608); aldehyde dehydrogenase family 7 member A1: Aldh7A1 (134530183).
- Methylmalonate => (R)-Methylmalonyl-CoA. Methylmalonate + CoA + ATP <=> (R)-Methylmalonyl-CoA + AMP + Diphosphate (R03383, EC 6.2.1.-). Catalysed by malonyl-CoA/methylmalonyl-CoA synthetase: 134528047.
- 3-Methylcrotonyl-CoA <=> 3-Hydroxyisovaleryl-CoA. 3-Hydroxyisovaleryl-CoA <=> 3-Methylcrotonyl-CoA + H2O (R04137, EC 4.2.1.17). Catalysed by enoyl-CoA hydratase / long-chain 3-hydroxyacyl-CoA dehydrogenase: Mtpalpha.
- Acetoacetate <=> Acetoacetyl-CoA. Succinyl-CoA + Acetoacetate <=> Succinate + Acetoacetyl-CoA (R00410, EC 2.8.3.5). Catalysed by 3-oxoacid CoA-transferase: SCOT (134533902).
- L-Valine <=> 3-Methyl-2-oxobutanoic acid. L-Valine + 2-Oxoglutarate <=> 3-Methyl-2-oxobutanoic acid + L-Glutamate (R01214, EC 2.6.1.42). Catalysed by branched-chain amino acid aminotransferase: Bcat.
- (R)-3-Amino-2-methylpropanoate <=> 2-Methyl-3-oxopropanoate. (R)-3-Amino-2-methylpropanoate + Pyruvate <=> 2-Methyl-3-oxopropanoate + L-Alanine (R02050, EC 2.6.1.40). Catalysed by alanine-glyoxylate transaminase / (R)-3-amino-2-methylpropionate-pyruvate transaminase: 134537734.
- 2-Methyl-3-oxopropanoate => Propanoyl-CoA. 2-Methyl-3-oxopropanoate + CoA + NAD+ <=> Propanoyl-CoA + CO2 + NADH + H+ (R00922, EC 1.2.1.27). Catalysed by malonate-semialdehyde dehydrogenase (acetylating) / methylmalonate-semialdehyde dehydrogenase: 134534359.
- L-Isoleucine <=> (S)-3-Methyl-2-oxopentanoic acid. L-Isoleucine + 2-Oxoglutarate <=> (S)-3-Methyl-2-oxopentanoic acid + L-Glutamate (R02199, EC 2.6.1.42). Catalysed by branched-chain amino acid aminotransferase: Bcat.
- L-3-Aminoisobutanoate <=> (S)-Methylmalonate semialdehyde. L-3-Aminoisobutanoate + 2-Oxoglutarate <=> (S)-Methylmalonate semialdehyde + L-Glutamate (R04188, EC 2.6.1.22). Catalysed by 4-aminobutyrate aminotransferase / (S)-3-amino-2-methylpropionate transaminase: Gabat (134540261).

## Modules complete in this genome
- Leucine degradation, leucine => acetoacetate + acetyl-CoA (M00036)
